Pathway: Purine metabolism - Lathyrus oleraceus (garden pea)
KEGG pathway psat00230
Organism: Lathyrus oleraceus (garden pea) (Eukaryotes > Plants > Eudicots > Pea family)
The steps and any description are KEGG's general ones. This genome's genes are matched to them by orthology.
Class: Metabolism > Nucleotide metabolism

[De novo purine biosynthesis, PRPP + glutamine => IMP (module M00048, complete in this genome)]
1. 5-Phospho-alpha-D-ribose 1-diphosphate + L-Glutamine => 5-Phosphoribosylamine. 5-Phosphoribosylamine + Diphosphate + L-Glutamate <=> L-Glutamine + 5-Phospho-alpha-D-ribose 1-diphosphate + H2O (R01072, EC 2.4.2.14). Catalysed by amidophosphoribosyltransferase: 127101100, 127085319.
2. 5-Phosphoribosylamine => 5'-Phosphoribosylglycinamide. ATP + 5-Phosphoribosylamine + Glycine <=> ADP + Orthophosphate + 5'-Phosphoribosylglycinamide (R04144, EC 6.3.4.13). Catalysed by phosphoribosylamine---glycine ligase: 127119928.
3. 5'-Phosphoribosylglycinamide => 5'-Phosphoribosyl-N-formylglycinamide. 10-Formyltetrahydrofolate + 5'-Phosphoribosylglycinamide <=> Tetrahydrofolate + 5'-Phosphoribosyl-N-formylglycinamide (R04325, EC 2.1.2.2). Catalysed by phosphoribosylglycinamide formyltransferase: 127093584.
4. 5'-Phosphoribosyl-N-formylglycinamide => 2-(Formamido)-N1-(5'-phosphoribosyl)acetamidine. ATP + 5'-Phosphoribosyl-N-formylglycinamide + L-Glutamine + H2O <=> ADP + Orthophosphate + 2-(Formamido)-N1-(5'-phosphoribosyl)acetamidine + L-Glutamate (R04463, EC 6.3.5.3). Catalysed by phosphoribosylformylglycinamidine synthase: 127107291.
5. 2-(Formamido)-N1-(5'-phosphoribosyl)acetamidine => Aminoimidazole ribotide. ATP + 2-(Formamido)-N1-(5'-phosphoribosyl)acetamidine <=> ADP + Orthophosphate + Aminoimidazole ribotide (R04208, EC 6.3.3.1). Catalysed by phosphoribosylformylglycinamidine cyclo-ligase: 127101340.
6. Aminoimidazole ribotide => 5-Carboxyamino-1-(5-phospho-D-ribosyl)imidazole. Reaction R07404. No gene is listed for this step.
7. 5-Carboxyamino-1-(5-phospho-D-ribosyl)imidazole <=> 1-(5-Phospho-D-ribosyl)-5-amino-4-imidazolecarboxylate. Reaction R07405. No gene is listed for this step.
* Alternative to steps 6-7: Aminoimidazole ribotide <=> 1-(5-Phospho-D-ribosyl)-5-amino-4-imidazolecarboxylate. 1-(5-Phospho-D-ribosyl)-5-amino-4-imidazolecarboxylate <=> Aminoimidazole ribotide + CO2 (R04209, EC 4.1.1.21). Catalysed by phosphoribosylaminoimidazole carboxylase: 127098564.
8. 1-(5-Phospho-D-ribosyl)-5-amino-4-imidazolecarboxylate <=> 1-(5'-Phosphoribosyl)-5-amino-4-(N-succinocarboxamide)-imidazole. ATP + 1-(5-Phospho-D-ribosyl)-5-amino-4-imidazolecarboxylate + L-Aspartate <=> ADP + Orthophosphate + 1-(5'-Phosphoribosyl)-5-amino-4-(N-succinocarboxamide)-imidazole (R04591, EC 6.3.2.6). Catalysed by phosphoribosylaminoimidazole-succinocarboxamide synthase: 127118723.
9. 1-(5'-Phosphoribosyl)-5-amino-4-(N-succinocarboxamide)-imidazole <=> 1-(5'-Phosphoribosyl)-5-amino-4-imidazolecarboxamide. 1-(5'-Phosphoribosyl)-5-amino-4-(N-succinocarboxamide)-imidazole <=> Fumarate + 1-(5'-Phosphoribosyl)-5-amino-4-imidazolecarboxamide (R04559, EC 4.3.2.2). Catalysed by adenylosuccinate lyase: 127092683.
10. 1-(5'-Phosphoribosyl)-5-amino-4-imidazolecarboxamide => 1-(5'-Phosphoribosyl)-5-formamido-4-imidazolecarboxamide. 10-Formyltetrahydrofolate + 1-(5'-Phosphoribosyl)-5-amino-4-imidazolecarboxamide <=> Tetrahydrofolate + 1-(5'-Phosphoribosyl)-5-formamido-4-imidazolecarboxamide (R04560, EC 2.1.2.3). Catalysed by phosphoribosylaminoimidazolecarboxamide formyltransferase / IMP cyclohydrolase: 127085862.
11. 1-(5'-Phosphoribosyl)-5-formamido-4-imidazolecarboxamide <=> IMP. IMP + H2O <=> 1-(5'-Phosphoribosyl)-5-formamido-4-imidazolecarboxamide (R01127, EC 3.5.4.10). Catalysed by phosphoribosylaminoimidazolecarboxamide formyltransferase / IMP cyclohydrolase: 127085862.

[Guanine ribonucleotide biosynthesis, IMP => GDP,GTP (module M00050, complete in this genome)]
1. IMP => Xanthosine 5'-phosphate. IMP + NAD+ + H2O <=> Xanthosine 5'-phosphate + NADH + H+ (R01130, EC 1.1.1.205). Catalysed by IMP dehydrogenase: 127126647.
2. Xanthosine 5'-phosphate => GMP. ATP + Xanthosine 5'-phosphate + Ammonia <=> AMP + Diphosphate + GMP (R01230, EC 6.3.5.2). Catalysed by GMP synthase (glutamine-hydrolysing): 127105559, 127105561. Alternatively: ATP + Xanthosine 5'-phosphate + L-Glutamine + H2O <=> AMP + Diphosphate + GMP + L-Glutamate (R01231, EC 6.3.5.2). Catalysed by GMP synthase (glutamine-hydrolysing): 127105559, 127105561.
3. GMP <=> GDP. ATP + GMP <=> ADP + GDP (R00332, EC 2.7.4.8). Catalysed by guanylate kinase: 127092081, 127097692, 127126305, 127078739.
4. GDP <=> GTP. ATP + GDP <=> ADP + GTP (R00330, EC 2.7.4.6). Catalysed by nucleoside-diphosphate kinase: 127119079, 127119080, 127119081, 127074031, 127076708.

[Adenine ribonucleotide biosynthesis, IMP => ADP,ATP (module M00049, complete in this genome)]
1. IMP => N6-(1,2-Dicarboxyethyl)-AMP. GTP + IMP + L-Aspartate <=> GDP + Orthophosphate + N6-(1,2-Dicarboxyethyl)-AMP (R01135, EC 6.3.4.4). Catalysed by adenylosuccinate synthase: 127126291.
2. N6-(1,2-Dicarboxyethyl)-AMP => AMP. N6-(1,2-Dicarboxyethyl)-AMP <=> Fumarate + AMP (R01083, EC 4.3.2.2). Catalysed by adenylosuccinate lyase: 127092683.
3. AMP <=> ADP. ATP + AMP <=> 2 ADP (R00127, EC 2.7.4.3). Catalysed by adenylate kinase: 127074041, 127092373, 127125863, 127101341, 127128137, 127129560, 127084674; adenylate kinase: 127117912.
4. ADP <=> ATP. ATP + NDP <=> ADP + Nucleoside triphosphate (R00331, EC 2.7.4.6). Catalysed by nucleoside-diphosphate kinase: 127119079, 127119080, 127119081, 127074031, 127076708.

[Deoxyribonucleotide biosynthesis, ADP/GDP/CDP/UDP => dATP/dGTP/dCTP/dUTP (module M00053, complete in this genome)]
1. ADP => dADP. dADP + Thioredoxin disulfide + H2O <=> Thioredoxin + ADP (R02017, EC 1.17.4.1). Catalysed by ribonucleoside-diphosphate reductase subunit M1: 127086811, 127101086; ribonucleoside-diphosphate reductase subunit M2: 127073403, 127128237, 127136415.
2. dADP <=> dATP. ATP + dADP <=> ADP + dATP (R01137, EC 2.7.4.6). Catalysed by nucleoside-diphosphate kinase: 127119079, 127119080, 127119081, 127074031, 127076708.
3. New starting compound: GDP => dGDP. dGDP + Thioredoxin disulfide + H2O <=> GDP + Thioredoxin (R02019, EC 1.17.4.1). Catalysed by ribonucleoside-diphosphate reductase subunit M1: 127086811, 127101086; ribonucleoside-diphosphate reductase subunit M2: 127073403, 127128237, 127136415.
4. dGDP <=> dGTP. ATP + dGDP <=> ADP + dGTP (R01857, EC 2.7.4.6). Catalysed by nucleoside-diphosphate kinase: 127119079, 127119080, 127119081, 127074031, 127076708.
5. New starting compound: CDP => dCDP. dCDP + Thioredoxin disulfide + H2O <=> Thioredoxin + CDP (R02024, EC 1.17.4.1). Catalysed by ribonucleoside-diphosphate reductase subunit M1: 127086811, 127101086; ribonucleoside-diphosphate reductase subunit M2: 127073403, 127128237, 127136415.
6. dCDP => dCTP. ATP + dCDP <=> ADP + dCTP (R02326, EC 2.7.4.6). Catalysed by nucleoside-diphosphate kinase: 127119079, 127119080, 127119081, 127074031, 127076708.
7. New starting compound: UDP => dUDP. dUDP + Thioredoxin disulfide + H2O <=> Thioredoxin + UDP (R02018, EC 1.17.4.1). Catalysed by ribonucleoside-diphosphate reductase subunit M1: 127086811, 127101086; ribonucleoside-diphosphate reductase subunit M2: 127073403, 127128237, 127136415.
8. dUDP => dUTP. ATP + dUDP <=> ADP + dUTP (R02331, EC 2.7.4.6). Catalysed by nucleoside-diphosphate kinase: 127119079, 127119080, 127119081, 127074031, 127076708.

[Adenine ribonucleotide degradation, AMP => Urate (module M00958, partly present)]
1. AMP => IMP. AMP + H2O <=> IMP + Ammonia (R00181, EC 3.5.4.6). Catalysed by AMP deaminase: 127075210, 127101027, 127127436.
2. IMP => Inosine. IMP + H2O <=> Inosine + Orthophosphate (R01126, EC 3.1.3.5). Catalysed by 5'/3'-nucleotidase: 127087345, 127094092, 127095291, 127076811, 127131609.
3. From the substrate of step 1: AMP => Adenosine. AMP + H2O <=> Adenosine + Orthophosphate (R00183, EC 3.1.3.5). Catalysed by 5'/3'-nucleotidase: 127087345, 127094092, 127095291, 127076811, 127131609.
4. Adenosine => Inosine. Reaction R01560. No gene is listed for this step.
5. Inosine <=> Hypoxanthine. Reaction R01863. No gene is listed for this step.
6. Hypoxanthine => Xanthine. Hypoxanthine + NAD+ + H2O <=> Xanthine + NADH + H+ (R01768, EC 1.17.1.4). Catalysed by xanthine dehydrogenase/oxidase: 127087219. Alternatively: Hypoxanthine + Oxygen + H2O <=> Xanthine + Hydrogen peroxide (R01769, EC 1.17.3.2). Catalysed by xanthine dehydrogenase/oxidase: 127087219.
7. Xanthine => Urate. Xanthine + NAD+ + H2O <=> Urate + NADH + H+ (R02103, EC 1.17.1.4). Catalysed by xanthine dehydrogenase/oxidase: 127087219. Alternatively: Xanthine + H2O + Oxygen <=> Urate + Hydrogen peroxide (R02107, EC 1.17.3.2). Catalysed by xanthine dehydrogenase/oxidase: 127087219.

[Purine degradation, xanthine => urea (module M00546, partly present)]
1. Xanthine => Urate. Reaction R02103 (127087219), as in step 7 of module M00958. Alternatively: Reaction R02107 (127087219), as in step 7 of module M00958.
2. Urate => 5-Hydroxyisourate. Urate + Oxygen + H2O <=> 5-Hydroxyisourate + Hydrogen peroxide (R02106, EC 1.7.3.3). Catalysed by urate oxidase: 127091038.
3. 5-Hydroxyisourate => 5-Hydroxy-2-oxo-4-ureido-2,5-dihydro-1H-imidazole-5-carboxylate. 5-Hydroxyisourate + H2O <=> 5-Hydroxy-2-oxo-4-ureido-2,5-dihydro-1H-imidazole-5-carboxylate (R06601, EC 3.5.2.17). Catalysed by 5-hydroxyisourate hydrolase / 2-oxo-4-hydroxy-4-carboxy-5-ureidoimidazoline decarboxylase: 127076591; hydroxyisourate hydrolase: 127091195, 127092222.
4. 5-Hydroxy-2-oxo-4-ureido-2,5-dihydro-1H-imidazole-5-carboxylate => (S)-Allantoin. 5-Hydroxy-2-oxo-4-ureido-2,5-dihydro-1H-imidazole-5-carboxylate <=> (S)-Allantoin + CO2 (R06604, EC 4.1.1.97). Catalysed by 5-hydroxyisourate hydrolase / 2-oxo-4-hydroxy-4-carboxy-5-ureidoimidazoline decarboxylase: 127076591.
5. (S)-Allantoin <=> Allantoate. (S)-Allantoin + H2O <=> Allantoate (R02425, EC 3.5.2.5). Catalysed by allantoinase: 127082481.
6. Allantoate <=> Urea. Reaction R02422. No gene is listed for this step.

[Further reactions]
* GMP => Guanosine. GMP + H2O <=> Guanosine + Orthophosphate (R01227, EC 3.1.3.5). Catalysed by 5'/3'-nucleotidase: 127087345, 127094092, 127095291, 127076811, 127131609.
* D-Ribose 5-phosphate => 5-Phospho-alpha-D-ribose 1-diphosphate. ATP + D-Ribose 5-phosphate <=> AMP + 5-Phospho-alpha-D-ribose 1-diphosphate (R01049, EC 2.7.6.1). Catalysed by ribose-phosphate pyrophosphokinase: 127074295, 127076641.
* 1-(5'-Phosphoribosyl)-5-amino-4-imidazolecarboxamide <=> 5-Amino-4-imidazolecarboxyamide. 1-(5'-Phosphoribosyl)-5-amino-4-imidazolecarboxamide + Diphosphate <=> 5-Amino-4-imidazolecarboxyamide + 5-Phospho-alpha-D-ribose 1-diphosphate (R04378, EC 2.4.2.7). Catalysed by adenine phosphoribosyltransferase: 127087713, 127120642, 127088027.
* Hypoxanthine => IMP. IMP + Diphosphate <=> Hypoxanthine + 5-Phospho-alpha-D-ribose 1-diphosphate (R01132, EC 2.4.2.8). Catalysed by hypoxanthine phosphoribosyltransferase: 127091991.
* dAMP <=> dADP. ATP + dAMP <=> ADP + dADP (R01547, EC 2.7.4.3). Catalysed by adenylate kinase: 127074041, 127092373, 127125863, 127101341, 127128137, 127129560, 127084674; adenylate kinase: 127117912.
* dAMP <=> Deoxyadenosine. dAMP + H2O <=> Deoxyadenosine + Orthophosphate (R02088, EC 3.1.3.5, 3.1.3.89). Catalysed by 5'/3'-nucleotidase: 127087345, 127094092, 127095291, 127076811, 127131609; 5'-deoxynucleotidase: 127138481.
* Adenine => 8-Hydroxyadenine. Adenine + NAD+ + H2O <=> 8-Hydroxyadenine + NADH + H+ (R12987, EC 1.17.1.4). Catalysed by xanthine dehydrogenase/oxidase: 127087219.
* 8-Hydroxyadenine => 2,8-Dihydroxyadenine. 8-Hydroxyadenine + NAD+ + H2O <=> 2,8-Dihydroxyadenine + NADH + H+ (R12988, EC 1.17.1.4). Catalysed by xanthine dehydrogenase/oxidase: 127087219.
* 8-Hydroxyadenine => 2,8-Dihydroxyadenine. 8-Hydroxyadenine + H2O + Oxygen <=> 2,8-Dihydroxyadenine + Hydrogen peroxide (R12990, EC 1.17.3.2). Catalysed by xanthine dehydrogenase/oxidase: 127087219.
* Adenine => 8-Hydroxyadenine. Adenine + H2O + Oxygen <=> 8-Hydroxyadenine + Hydrogen peroxide (R12989, EC 1.17.3.2). Catalysed by xanthine dehydrogenase/oxidase: 127087219.
* AMP <=> Adenine. AMP + Diphosphate <=> Adenine + 5-Phospho-alpha-D-ribose 1-diphosphate (R00190, EC 2.4.2.7). Catalysed by adenine phosphoribosyltransferase: 127087713, 127120642, 127088027.
* Adenosine <=> AMP. ATP + Adenosine <=> ADP + AMP (R00185, EC 2.7.1.20). Catalysed by adenosine kinase: 127098208.
* Xanthine => Xanthosine 5'-phosphate. Xanthosine 5'-phosphate + Diphosphate <=> Xanthine + 5-Phospho-alpha-D-ribose 1-diphosphate (R02142, EC 2.4.2.8). Catalysed by hypoxanthine phosphoribosyltransferase: 127091991.
* Xanthosine 5'-phosphate => Xanthosine. Xanthosine 5'-phosphate + H2O <=> Xanthosine + Orthophosphate (R02719, EC 3.1.3.5). Catalysed by 5'/3'-nucleotidase: 127087345, 127094092, 127095291, 127076811, 127131609.
* Allantoate => (S)-Ureidoglycine. Allantoate + H2O <=> (S)-Ureidoglycine + Ammonia + CO2 (R02423, EC 3.5.3.9). Catalysed by allantoate deiminase: 127138107.
* (S)-Ureidoglycine => (S)-Ureidoglycolate. (S)-Ureidoglycine + H2O <=> (S)-Ureidoglycolate + Ammonia (R05554, EC 3.5.3.26). Catalysed by (S)-ureidoglycine aminohydrolase: 127074252.
* (S)-Ureidoglycolate <=> Ammonia + CO2 + Glyoxylate. (S)-Ureidoglycolate + H2O <=> Glyoxylate + 2 Ammonia + CO2 (R00469, EC 3.5.1.116). Catalysed by ureidoglycolate amidohydrolase: 127098165.
* Urea => HCO3- + Ammonia. Urea + 2 H2O <=> HCO3- + 2 Ammonia (R13420, EC 3.5.1.5). Catalysed by urease: 127083086.
* ADP => AMP. ADP + H2O <=> AMP + Orthophosphate (R00122, EC 3.6.1.5). Catalysed by apyrase: 127119515; apyrase: 127126123, 127126679, 127126682.
* P1,P4-Bis(5'-adenosyl)tetraphosphate => ATP. P1,P4-Bis(5'-adenosyl)tetraphosphate + H2O <=> ATP + AMP (R00184, EC 3.6.1.17). Catalysed by bis(5'-nucleosidyl)-tetraphosphatase: 127096624.
* ATP => ADP. ATP + H2O <=> ADP + Orthophosphate (R00086, EC 3.6.1.15, 3.6.1.5). Catalysed by apyrase: 127119515; nucleoside-triphosphatase: 127119986; apyrase: 127126123, 127126679, 127126682.
* ATP => AMP. ATP + H2O <=> AMP + Diphosphate (R00087, EC 3.6.1.9). Catalysed by ectonucleotide pyrophosphatase/phosphodiesterase family member 1/3: 127108440, 127118364.
* Guanine => GMP. GMP + Diphosphate <=> Guanine + 5-Phospho-alpha-D-ribose 1-diphosphate (R01229, EC 2.4.2.8). Catalysed by hypoxanthine phosphoribosyltransferase: 127091991.
* GDP => GMP. GDP + H2O <=> GMP + Orthophosphate (R00328, EC 3.6.1.5). Catalysed by apyrase: 127119515; apyrase: 127126123, 127126679, 127126682.
* dGTP => dGMP. dGTP + H2O <=> dGMP + Diphosphate (R01855, EC 3.6.1.-). Catalysed by XTP/dITP diphosphohydrolase: 127096566.
* dGMP <=> Deoxyguanosine. dGMP + H2O <=> Deoxyguanosine + Orthophosphate (R01968, EC 3.1.3.5, 3.1.3.89). Catalysed by 5'/3'-nucleotidase: 127087345, 127094092, 127095291, 127076811, 127131609; 5'-deoxynucleotidase: 127138481.
* dGMP <=> dGDP. ATP + dGMP <=> ADP + dGDP (R02090, EC 2.7.4.8). Catalysed by guanylate kinase: 127092081, 127097692, 127126305, 127078739.
* N6-Succino-2-amino-2'-deoxyadenylate => dZMP. N6-Succino-2-amino-2'-deoxyadenylate <=> dZMP + Fumarate (R12851, EC 4.3.2.2). Catalysed by adenylosuccinate lyase: 127092683.
* dZMP => dZDP. dZMP + ATP <=> dZDP + ADP (R12852, EC 2.7.4.8). Catalysed by guanylate kinase: 127092081, 127097692, 127126305, 127078739.
* dZDP => dZTP. dZDP + ATP <=> dZTP + ADP (R12853, EC 2.7.4.6). Catalysed by nucleoside-diphosphate kinase: 127119079, 127119080, 127119081, 127074031, 127076708.
* GTP => GDP. GTP + H2O <=> GDP + Orthophosphate (R00335, EC 3.6.1.5). Catalysed by apyrase: 127119515; apyrase: 127126123, 127126679, 127126682.
* GTP => GMP. GTP + H2O <=> GMP + Diphosphate (R00426, EC 3.6.1.9). Catalysed by ectonucleotide pyrophosphatase/phosphodiesterase family member 1/3: 127108440, 127118364.
* GTP => Guanosine 3'-diphosphate 5'-triphosphate. ATP + GTP <=> AMP + Guanosine 3'-diphosphate 5'-triphosphate (R00429, EC 2.7.6.5). Catalysed by GTP pyrophosphokinase: 127138774, 127076268, 127132646.
* Guanosine 3'-diphosphate 5'-triphosphate <=> Guanosine 3',5'-bis(diphosphate). Guanosine 3'-diphosphate 5'-triphosphate + H2O <=> Guanosine 3',5'-bis(diphosphate) + Orthophosphate (R03409, EC 3.6.1.11). Catalysed by exopolyphosphatase: 127107270.
* GTP => P1,P4-Bis(5'-guanosyl) tetraphosphate. P1,P4-Bis(5'-guanosyl) tetraphosphate + H2O <=> GTP + GMP (R01232, EC 3.6.1.17). Catalysed by bis(5'-nucleosidyl)-tetraphosphatase: 127096624.
* P1,P3-Bis(5'-adenosyl) triphosphate => ADP. P1,P3-Bis(5'-adenosyl) triphosphate + H2O <=> ADP + AMP (R00187, EC 3.6.1.29). Catalysed by bis(5'-adenosyl)-triphosphatase: 127084343, 127084344.
* ITP => IDP. ITP + H2O <=> IDP + Orthophosphate (R00719, EC 3.6.1.5). Catalysed by apyrase: 127119515; apyrase: 127126123, 127126679, 127126682.
* IDP <=> ITP. ATP + IDP <=> ADP + ITP (R00722, EC 2.7.4.6). Catalysed by nucleoside-diphosphate kinase: 127119079, 127119080, 127119081, 127074031, 127076708.
* ITP => IMP. ITP + H2O <=> IMP + Diphosphate (R00720, EC 3.6.1.66). Catalysed by XTP/dITP diphosphohydrolase: 127096566.
* IDP => IMP. IDP + H2O <=> IMP + Orthophosphate (R00961, EC 3.6.1.5). Catalysed by apyrase: 127119515; apyrase: 127126123, 127126679, 127126682.
* ADP-ribose => D-Ribose 5-phosphate. ADP-ribose + H2O <=> AMP + D-Ribose 5-phosphate (R01054, EC 3.6.1.13, 3.6.1.53). Catalysed by manganese-dependent ADP-ribose/CDP-alcohol diphosphatase: 127073983, 127083725; ADP-ribose/FAD diphosphatase: 127126226; ADP-ribose/NAD+ diphosphatase: 127083283, 127076420, 127138284, 127104868, 127084728.
* ADP-ribose => alpha-D-Ribose 1-phosphate. ADP-ribose + H2O <=> alpha-D-Ribose 1-phosphate + AMP (R01885, EC 3.6.1.21). Catalysed by ADP-sugar diphosphatase: 127074132.
* alpha-D-Ribose 1-phosphate <=> D-Ribose 5-phosphate (R01057, EC 5.4.2.2). Catalysed by phosphoglucomutase: 127097511, 127108219.
* P1,P4-Bis(5'-xanthosyl) tetraphosphate => XTP. P1,P4-Bis(5'-xanthosyl) tetraphosphate + H2O <=> XTP + Xanthosine 5'-phosphate (R02805, EC 3.6.1.17). Catalysed by bis(5'-nucleosidyl)-tetraphosphatase: 127096624.
* XTP => Xanthosine 5'-phosphate. XTP + H2O <=> Xanthosine 5'-phosphate + Diphosphate (R02720, EC 3.6.1.66). Catalysed by XTP/dITP diphosphohydrolase: 127096566.
* dIDP <=> dITP. ATP + dIDP <=> ADP + dITP (R03530, EC 2.7.4.6). Catalysed by nucleoside-diphosphate kinase: 127119079, 127119080, 127119081, 127074031, 127076708.
* dITP => 2'-Deoxyinosine 5'-phosphate. dITP + H2O <=> 2'-Deoxyinosine 5'-phosphate + Diphosphate (R03531, EC 3.6.1.66). Catalysed by XTP/dITP diphosphohydrolase: 127096566.
* 3'-AMP => Adenosine. 3'-AMP + H2O <=> Adenosine + Orthophosphate (R01562, EC 3.1.3.6). Catalysed by 5'/3'-nucleotidase: 127087345, 127094092, 127095291, 127076811, 127131609.
* Guanosine 3'-phosphate => Guanosine. Guanosine 3'-phosphate + H2O <=> Guanosine + Orthophosphate (R02148, EC 3.1.3.6). Catalysed by 5'/3'-nucleotidase: 127087345, 127094092, 127095291, 127076811, 127131609.
* Sulfate => Adenylyl sulfate. ATP + Sulfate <=> Diphosphate + Adenylyl sulfate (R00529, EC 2.7.7.4). Catalysed by 3'-phosphoadenosine 5'-phosphosulfate synthase: 127093101, 127120746.
* Adenylyl sulfate => 3'-Phosphoadenylyl sulfate. ATP + Adenylyl sulfate <=> ADP + 3'-Phosphoadenylyl sulfate (R00509, EC 2.7.1.25). Catalysed by adenylylsulfate kinase: 127074363, 127120482, 127126642; 3'-phosphoadenosine 5'-phosphosulfate synthase: 127093101, 127120746.

[Modules complete in this genome]
* De novo purine biosynthesis, PRPP + glutamine => IMP (M00048)
* Adenine ribonucleotide biosynthesis, IMP => ADP,ATP (M00049)
* Guanine ribonucleotide biosynthesis, IMP => GDP,GTP (M00050)
* Deoxyribonucleotide biosynthesis, ADP/GDP/CDP/UDP => dATP/dGTP/dCTP/dUTP (M00053)
* PRPP biosynthesis, ribose-5P => PRPP (M00005)
